Organism: Digitaria exilis
Source: MapMan bin assignment (PLAZA 5.0)

Genes assigned to this bin (2):
- Dexi9B01G0031150
- Dexi9A01G0032410

MapMan bin: Protein biosynthesis > ribosome biogenesis > large ribosomal subunit (LSU) > LSU processome > pre-60S ribosomal subunit nuclear export > NOC export complexes > component NOC3
Identifier: 17.1.2.2.2.1.3
Parent bin: Protein biosynthesis > ribosome biogenesis > large ribosomal subunit (LSU) > LSU processome > pre-60S ribosomal subunit nuclear export > NOC export complexes
